Subunit: B2M
Organism: Homo sapiens

Predicted complexes listed under this subunit:
- RGPD2, B2M [hu.MAP2]
- NEMP1, RGPD2, B2M [hu.MAP2]
- GTF2E1, FCGRT, B2M [hu.MAP3]
- CD1B, FCGRT, B2M, NRSN2 [hu.MAP]
- NEMP1, ADCY9, RGPD2, B2M [hu.MAP2]
- GTF2E1, FCGRT, B2M, A4GALT [hu.MAP3]
- NEMP1, ADCY9, RGPD2, CD1B, B2M, RGPD5 [hu.MAP2]
- FGFR4, CD1B, FCGRT, B2M, PRTG, PODXL2 [hu.MAP2]
- NEMP1, ADCY9, RGPD2, B2M, DLGAP5, RGPD5 [hu.MAP2]
- RGPD1, RGPD2, RANBP1, B2M, SUMO2, NUTF2, RAN, DLGAP5, NUSAP1 [hu.MAP3]
- RGPD1, RGPD2, RCC1, RANGAP1, B2M, SUMO2, RAN, UBE2I, DLGAP5, NUSAP1 [hu.MAP3]
- KPNA3, KPNA4, RANBP1, KPNA2, B2M, SUMO1, KPNB1, DLGAP5, CDCA2, POM121, KIFC1 [hu.MAP3]
- NEMP1, RGPD1, RGPD2, RCC1, RANBP1, RANGAP1, B2M, SUMO2, NUTF2, RAN, SUMO1, UBE2I, DLGAP5, RGPD5, NUSAP1 [hu.MAP3]
- KPNA3, KPNA4, NEMP1, RGPD8, RCC1, NUP214, RANBP1, RANGAP1, RANBP2, B2M, SUMO2, RAN, SUMO1, UBE2I, KPNB1, CDCA2, POM121, RGPD5, NUSAP1 [hu.MAP3]
- KPNA3, KPNA4, NEMP1, RGPD8, RANBP1, RANGAP1, RANBP2, KPNA2, SEC13, NUP107, B2M, SUMO1, NUP160, KPNB1, DLGAP5, NUP188, CDCA2, NUP43, NUP37, NUP133, SEH1L, POM121, RGPD5, KIFC1, NUP85, AAAS, SENP1 [hu.MAP3]
- KPNA3, KPNA4, NEMP1, RGPD8, KPNA5, NUP42, RNMT, KPNA6, RGPD1, RGPD2, RCC1, NUP214, NUP62, RANBP1, RANGAP1, NUP153, RANBP2, KPNA2, KPNA1, NUP98, SUMO3, B2M, SUMO2, NUTF2, RAN, SUMO1, UBE2I, RAE1, KPNB1, DLGAP5, GLE1, CDCA2, NUP54, SREK1IP1, NUP35, NUP88, RGPD5, NUP58, KIFC1, NUSAP1, NXF2, NXF1, NXT1, NUP50 [hu.MAP3]
- NEMP2, CASTOR2, KPNA3, KPNA4, NEMP1, RGPD8, NUP155, RGPD1, RGPD2, TPR, RCC1, NUP214, NUP62, RANBP1, RANGAP1, NUP153, RANBP2, KPNA2, NUP98, SEC13, NUP107, SESN2, B2M, SUMO2, NUTF2, RAN, SUMO1, UBE2I, RAE1, NUP160, KPNB1, DLGAP5, GLE1, CDCA2, NUP54, RGPD4, NUP43, NUP37, NUP35, NUP133, SEH1L, POM121, WDR24, NUP88, RGPD5, NUP58, KIFC1, NUP85, NUSAP1, CLSTN2, SENP2, RANGRF, AAAS, MIOS, SENP1, NXF1, NXT1, NUP50 [hu.MAP3]